A KEGG organism pathway
Organism: Nitrosomonas eutropha (Prokaryotes > Bacteria > Betaproteobacteria > Nitrosomonas)
Projected from a reference pathway through KEGG orthologs, so not all of it need apply to this organism.

Reactions:
* L-Methionine => S-Adenosyl-L-methionine. Orthophosphate + Diphosphate + S-Adenosyl-L-methionine <=> ATP + L-Methionine + H2O (R00177, EC 2.5.1.6). Catalysed by S-adenosylmethionine synthetase: Neut_1893.
* cis-beta-D-Glucosyl-2-hydroxycinnamate => cis-2-Hydroxycinnamate. cis-beta-D-Glucosyl-2-hydroxycinnamate + H2O <=> cis-2-Hydroxycinnamate + D-Glucose (R04998, EC 3.2.1.21). Catalysed by beta-glucosidase: Neut_0878, Neut_0879.
* 3-Dehydroshikimate => 3,5-Dehydroshikimate. 3-Dehydroshikimate + NADP+ <=> 3,5-Dehydroshikimate + NADPH + H+ (R12885, EC 1.1.1.25). Catalysed by shikimate dehydrogenase: Neut_0496.

This pathway is Biosynthesis of various plant secondary metabolites - Nitrosomonas eutropha.
KEGG pathway net00999
Class: Metabolism > Biosynthesis of other secondary metabolites
